L-methionine biosynthesis via de novo pathway in Parastrongyloides trichosuri

Class: Amino-acid biosynthesis. Proteins placed by automatic annotation (unreviewed entries).

Sub-pathway: L-methionine from L-homocysteine (MetH route)
Step 1 of 1: methionine synthase (EC 2.1.1.13). Genes: A0A0N4ZJY8
  (6S)-5-methyl-5,6,7,8-tetrahydrofolate + L-homocysteine = (6S)-5,6,7,8-tetrahydrofolate + L-methionine [RHEA:11172]
